Organism: Neoasaia chiangmaiensis NBRC 101099, genome GCF_002005465.1 (Alphaproteobacteria); 1 of 4 orthologous groups of one pathway present.

- TamB, Autotransporter translocation and assembly protein TamB (COG2911): A0U93_RS04070 (WP_077806220.1, 1393 aa)
Not found in this genome: FhaC (COG2831), Hia (COG5295), EstA (COG5571)

Pathway or system: Type V secretion system.
